L-valine biosynthesis in Micromonospora sediminicola

Class: Amino-acid biosynthesis. Proteins placed by automatic annotation (unreviewed entries).

Sub-pathway: L-valine from pyruvate
Step 1 of 4: acetolactate synthase (EC 2.2.1.6). Genes: GA0070622_5420 (A0A1A9BGW8), GA0070622_5421 (A0A1A9BHH4)
  2 pyruvate + H(+) = (2S)-2-acetolactate + CO2 [RHEA:25249]
Step 2 of 4: ketol-acid reductoisomerase (NADP(+)) (EC 1.1.1.86); ketol-acid reductoisomerase [NAD(P)(+)] (EC 1.1.1.383). Genes: ilvC (GA0070622_5419, A0A1A9BFP2)
  (2R)-2,3-dihydroxy-3-methylbutanoate + NADP(+) = (2S)-2-acetolactate + NADPH + H(+) [RHEA:22068]
  (2R,3R)-2,3-dihydroxy-3-methylpentanoate + NADP(+) = (S)-2-ethyl-2-hydroxy-3-oxobutanoate + NADPH + H(+) [RHEA:13493]
Step 3 of 4: dihydroxy-acid dehydratase (EC 4.2.1.9). Genes: ilvD (GA0070622_5423, A0A1A9BH87)
  (2R,3R)-2,3-dihydroxy-3-methylpentanoate = (S)-3-methyl-2-oxopentanoate + H2O [RHEA:27694]
  (2R)-2,3-dihydroxy-3-methylbutanoate = 3-methyl-2-oxobutanoate + H2O [RHEA:24809]
Step 4 of 4: branched-chain-amino-acid transaminase (EC 2.6.1.42). Genes: GA0070622_5414 (A0A1A9BFN4)
  L-leucine + 2-oxoglutarate = 4-methyl-2-oxopentanoate + L-glutamate [RHEA:18321]
  L-isoleucine + 2-oxoglutarate = (S)-3-methyl-2-oxopentanoate + L-glutamate [RHEA:24801]
  L-valine + 2-oxoglutarate = 3-methyl-2-oxobutanoate + L-glutamate [RHEA:24813]
